Gut microbiome atlas model msp_0915c: Reactions with no subsystem (part 2 of 2)
Organism: unclassified Candidatus Gastranaerophilales (metagenomic species pangenome msp_0915c)
357 reactions.

- 10 NADPH + 15 H+ + 5 Malonyl-acyl-carrierprotein- + Iso-C7:0 ACP ⇌ 5 H2O + 10 NADP + 5 CO2 + 5 ACP + Iso-C17:0 ACP in the cytosol. b-ketoacyl synthetase (Iso-C17:0) (EC 2.3.1.41), no gene assigned.
- 12 NADPH + 18 H+ + 6 Malonyl-acyl-carrierprotein- + Fatty Acid (n-C5:0 ACP) ⇌ 6 H2O + 12 NADP + 6 CO2 + 6 ACP + heptadecanoyl-ACP (n-C17:0ACP) in the cytosol. b-ketoacyl synthetase (C17:0) (EC 2.3.1.41), no gene assigned.
- CTP + 1,2-dioctadec-11-enoyl-sn-glycerol 3-phosphate ⇌ PPi + CDP-1,2-dioctadec-11-enoylglycerol in the cytosol. CDP-diacylglycerol synthetase (n-C18:1) (EC 2.7.7.41), no gene assigned.
- Glycerol-3-phosphate + CDP-1,2-dioctadec-11-enoylglycerol ⇌ CMP + Phosphatidylglycerophosphate dioctadec-11-enoyl in the cytosol. Phosphatidylglycerol synthase (n-C18:1) (EC 2.7.8.5), no gene assigned.
- CTP + 1,2-ditetradec-7-enoyl-sn-glycerol 3-phosphate ⇌ PPi + CDP-1,2-ditetradec-7-enoylglycerol in the cytosol. CDP-diacylglycerol synthetase (n-C14:1) (EC 2.7.7.41), no gene assigned.
- Glycerol-3-phosphate + CDP-1,2-ditetradec-7-enoylglycerol ⇌ CMP + Phosphatidylglycerophosphate ditetradec-7-enoyl in the cytosol. Phosphatidylglycerol synthase (n-C14:1) (EC 2.7.8.5), no gene assigned.
- CTP + 1,2-ditetradecanoyl-sn-glycerol 3-phosphate ⇌ PPi + CDP-1,2-ditetradecanoylglycerol in the cytosol. CDP-diacylglycerol synthetase (n-C14:0) (EC 2.7.7.41), no gene assigned.
- Glycerol-3-phosphate + CDP-1,2-ditetradecanoylglycerol ⇌ CMP + Phosphatidylglycerophosphate ditetradecanoyl in the cytosol. Phosphatidylglycerol synthase (n-C14:0) (EC 2.7.8.5), no gene assigned.
- Myristoyl-CoA + 1-tetradecanoyl-sn-glycerol 3-phosphate → CoA + 1,2-ditetradecanoyl-sn-glycerol 3-phosphate in the cytosol. myristoyl-1-acylglycerol-3-phosphate O-acyltransferase (EC 2.3.1.51), no gene assigned.
- H2S2O3 + O-Acetyl-L-serine + trdrd → Acetate + Sulfite + L-Cysteine + trdox in the cytosol. cysteine synthase (Thiosulfate) (EC 4.2.99.8, 2.5.1.47, 2.5.1.49), no gene assigned.
- Glycine + H+ + L-Cysteine + D-Xylulose5-phosphate + O-Acetyl-L-homoserine → 3 H2O + CO2 + NH3 + Pyruvate + Acetate + GABA + 4-Methyl-5--2-phosphoethyl-thiazole in the cytosol. thiazole phosphate synthesis (xylulose 5-phosphate), yeast-specific, no gene assigned.
- CTP + L-Cysteine + 4-phosphopantothenate → Phosphate + H+ + CDP + (R)-4'-Phosphopantothenoyl-L-cysteine in the cytosol. phosphopantothenate-cysteine ligase (EC 6.3.2.5), no gene assigned.
- H2O2 + 2 Cl- + 2 RH ⇌ 2 H2O + 2 RCl in the cytosol. Chloride:hydrogen-peroxide oxidoreductase (EC 1.11.1.10), no gene assigned.
- H2O2 + Cl- + RH ⇌ 2 H2O + RCl in the cytosol. chloride:hydrogen-peroxide oxidoreductase (EC 1.11.1.10), no gene assigned.
- H2O + NAD + RCHO → NADH + Carboxylic acid + 2 H+ in the cytosol. Aldehyde:NAD+ oxidoreductase (EC 1.2.1.3), no gene assigned.
- NADH + H+ + Ketone → NAD + Secondary alcohol in the cytosol. Secondary_alcohol:NAD+ oxidoreductase (EC 1.1.1.1), no gene assigned.
- H2O + Phosphate monoester → Phosphate + Alcohol + H+ in the cytosol. Orthophosphoric-monoester phosphohydrolase (alkaline optimum) (EC 3.1.3.1, 3.1.3.2), no gene assigned.
- H2O + Alcohol + R-S-S-R → 2 RSH + ROOH in the cytosol. thiol-containing-reductant:hydroperoxide oxidoreductase (EC 1.11.1.15), no gene assigned.
- 2 RSH + ROOH ⇌ H2O + ROH + R-S-S-R in the cytosol. thiol-containing-reductant:hydroperoxide oxidoreductase (EC 1.11.1.15), no gene assigned.
- 2 S-Adenosyl-L-methionine + S + Dethiobiotin → 2 L-Methionine + BIOT + 2 5'-Deoxyadenosine in the cytosol. Dethiobiotin:sulfur sulfurtransferase (EC 2.8.1.6), no gene assigned.
- O2 + (S)-2-Hydroxyacid → H2O2 + 2-Oxo acid in the cytosol. (S)-2-Hydroxy-acid:oxygen 2-oxidoreductase (EC 1.1.3.15), no gene assigned.
- NADH + NH3 + 2-Oxo acid → H2O + NAD + alpha-Amino acid in the cytosol. rxn05778 (EC 1.4.1.1, 1.4.1.2, 1.4.1.3, 1.4.1.4, 1.4.1.5, 1.4.1.7, 1.4.1.8, 1.4.1.9, 1.4.1.10, 1.4.1.12, 1.4.1.15, 1.4.1.19, 1.4.1.20), no gene assigned.
- NADPH + NH3 + 2-Oxo acid → H2O + NADP + alpha-Amino acid in the cytosol. rxn05779 (EC 1.4.1.1, 1.4.1.2, 1.4.1.3, 1.4.1.4, 1.4.1.5, 1.4.1.7, 1.4.1.8, 1.4.1.9, 1.4.1.10, 1.4.1.12, 1.4.1.15, 1.4.1.19, 1.4.1.20), no gene assigned.
- H2O + Triglyceride → Carboxylic acid + H+ + 1,2-Diacyl-sn-glycerol in the cytosol. triacylglycerol acylhydrolase (EC 3.1.1.3, 3.1.1.34, 3.1.1.79), no gene assigned.
- H2O + 1,2-Diacyl-sn-glycerol → Carboxylic acid + H+ + 2-Glyceride in the cytosol. 1,2-Diacyl-sn-glycerol acylhydrolase (EC 3.1.1.3), no gene assigned.
- H2O + 2-Glyceride → Carboxylic acid + H+ + Glycerol in the cytosol. Glycerol-ester acylhydrolase (EC 3.1.1.23), no gene assigned.
- NADH + H+ + trans-2,3-Dehydroacyl-[acyl-carrier protein] → NAD + Acyl-[acyl-carrier protein] in the cytosol. acyl-[acyl-carrier-protein]:NAD+ oxidoreductase (EC 1.3.1.9), no gene assigned.
- NADPH + H+ + trans-2,3-Dehydroacyl-[acyl-carrier protein] → NADP + Acyl-[acyl-carrier protein] in the cytosol. Acyl-[acyl-carrier protein]:NADP+ oxidoreductase (A-specific) (EC 1.3.1.10, 1.3.1.39), no gene assigned.
- NADH + H+ + Q → NAD + QH2 in the cytosol. NADH:ubiquinone oxidoreductase (EC 1.6.5.3), no gene assigned.
- ATP + Protein tyrosine → ADP + Protein tyrosine phosphate in the cytosol. ATP:[protein]-L-tyrosine O-phosphotransferase (receptor-type) (EC 2.7.10.1, 2.7.10.2, 2.7.12.1, 2.7.12.2), no gene assigned.
- S-Adenosyl-L-methionine + DNA adenine → S-Adenosyl-homocysteine + H+ + DNA 6-methylaminopurine in the cytosol. rxn06285 (EC 2.1.1.72), no gene assigned.
- 2 S-Adenosyl-L-methionine + UroporphyrinogenIII ⇌ 2 S-Adenosyl-homocysteine + 4 H+ + Sirohydrochlorin in the cytosol. uroporphyrinogen methyltransferase (EC 2.1.1.107), no gene assigned.
- Fe2+ + Sirohydrochlorin ⇌ 2 H+ + Siroheme in the cytosol. sirohydrochlorin ferrochelatase, no gene assigned.
- tRNA uridine → tRNA pseudouridine in the cytosol. tRNA-uridine uracilmutase (EC 5.4.99.12), no gene assigned.
- (R)-3-Hydroxyacyl-CoA ⇌ H2O + cis-2,3-Dehydroacyl-CoA in the cytosol. (3R)-3-Hydroxyacyl-CoA hydro-lyase (EC 4.2.1.17), no gene assigned.
- H2O + GM3 → Neu5Ac + LacCer in the cytosol. rxn06394 (EC 3.2.1.18), no gene assigned.
- ATP + NH3 + Diphthine → ADP + Phosphate + H+ + Diphthamide in the cytosol. Diphthine:ammonia ligase (ADP-forming) (EC 6.3.2.22), no gene assigned.
- Base Q + tRNA guanine → H+ + Guanine + tRNA queuine in the cytosol. tRNA-guanine:queuine tRNA-ribosyltransferase (EC 2.4.2.29), no gene assigned.
- H2O + Monoamide of a dicarboxylic acid → NH3 + Dicarboxylate in the cytosol. Monoamide of a dicarboxylic acid amidohydrolase (EC 3.5.1.3), no gene assigned.
- H2O + (S)-2-Haloacid ⇌ 2 H+ + Halide + (R)-2-Hydroxyacid in the cytosol. (S)-2-haloacid halidohydrolase (EC 3.8.1.2, 3.8.1.10), no gene assigned.
- H2O + S-(2-Hydroxyacyl)glutathione → GSH + 2-Hydroxy carboxylate in the cytosol. S-(2-Hydroxyacyl)glutathione hydrolase (EC 3.1.2.6), no gene assigned.
- H2O + N-Substituted aminoacyl-tRNA → H+ + tRNA + N-Substituted amino acid in the cytosol. Aminoacyl-tRNA aminoacylhydrolase (EC 3.1.1.29), no gene assigned.
- trdrd + Ribonucleoside diphosphate → H2O + 2'-Deoxyribonucleoside diphosphate + trdox in the cytosol. 2'-Deoxyribonucleoside diphosphate:oxidized-thioredoxin (EC 1.17.4.1), no gene assigned.
- Ribonucleoside triphosphate + trdrd → H2O + 2'-Deoxyribonucleoside triphosphate + trdox in the cytosol. 2'-Deoxyribonucleoside triphosphate:oxydized-thioredoxin (EC 1.17.4.2), no gene assigned.
- H2O + GM2 → Neu5Ac + GA2 in the cytosol. rxn06752 (EC 3.2.1.18), no gene assigned.
- H2O + GA2 → N-Acetyl-D-chondrosamine + LacCer in the cytosol. beta-D-Galactosyl-1,4-beta-D-glucosylceramide (EC 3.2.1.52), no gene assigned.
- H2O + GD1a → Neu5Ac + GM1 in the cytosol. rxn06760 (EC 3.2.1.18), no gene assigned.
- H2O + Cyanoglycoside → D-Glucose + Cyanohydrin in the cytosol. Cyanoglycoside glucohydrolase (EC 3.2.1.21), no gene assigned.
- D-Glucose ⇌ D-Fructose in the cytosol. xylose isomerase (EC 5.3.1.5), no gene assigned.
- ATP + D-Fructose → ADP + D-fructose-6-phosphate in the cytosol. ATP:D-fructose 6-phosphotransferase (EC 2.7.1.1, 2.7.1.4), no gene assigned.
- Maltose + Maltohexaose ⇌ D-Glucose + Maltoheptaose in the cytosol. Amylomaltase (maltohexaose) (EC 2.4.1.25), no gene assigned.
- ATP + D-Glucose → ADP + beta-D-Glucose 6-phosphate in the cytosol. Glucokinase (EC 2.7.1.2), no gene assigned.
- H2O + alpha-Methyl-D-glucoside ⇌ D-Glucose + Methanol in the cytosol. beta-glucosidase (methyl-alpha-D-glucoside) (EC 3.2.1.21), no gene assigned.
- H2O + beta-Methylglucoside ⇌ D-Glucose + Methanol in the cytosol. beta-glucosidase (EC 3.2.1.21), no gene assigned.
- H2O + Protein glutamate methyl ester ⇌ H+ + Methanol + Protein glutamate in the cytosol. Protein-L-glutamate-O4-methyl-ester acylhydrolase (EC 3.1.1.61), no gene assigned.
- S-Adenosyl-L-methionine + Protein glutamate → S-Adenosyl-homocysteine + Protein glutamate methyl ester in the cytosol. S-Adenosyl-L-methionine:protein-L-glutamate O-methyltransferase (EC 2.1.1.80), no gene assigned.
- cis-3-Chloro-2-propene-1-ol → 2 H+ + cis-3-Chloroallyl aldehyde in the cytosol. rxn06889 (EC 1.1.1.1), no gene assigned.
- H2O + Formyl-L-methionyl peptide ⇌ Formate + H+ + Methionyl peptide in the cytosol. Formyl-L-methionyl peptide amidohydrolase (EC 3.5.1.88), no gene assigned.
- 2 H+ + O2- + Reduced rubredoxin ⇌ H2O2 + Oxidized rubredoxin in the cytosol. rubredoxin:superoxide oxidoreductase (EC 1.15.1.2), no gene assigned.
- H2O + Amide → NH3 + Carboxylic acid in the cytosol. rxn07056 (EC 3.5.1.1, 3.5.1.2, 3.5.1.3, 3.5.1.4, 3.5.1.5, 3.5.1.6, 3.5.1.12, 3.5.1.19, 3.5.1.20, 3.5.1.29, 3.5.1.30, 3.5.1.35, 3.5.1.38, 3.5.1.42, 3.5.1.43, 3.5.1.44), no gene assigned.
- 2 GTP ⇌ 2 PPi + cdiGMP in the cytosol. rxn07846 (EC 4.6.1.-), no gene assigned.
- NADPH + H+ + Acetoacetyl-ACP → NADP + (R)-3-Hydroxyacyl-[acyl-carrier protein] in the cytosol. 3-oxoacyl-[acyl-carrier-protein] reductase (n-C4:0) (EC 1.1.1.100), no gene assigned.
- H+ + Malonyl-acyl-carrierprotein- + cis-dec-3-enoyl-[acyl-carrier protein] → CO2 + ACP + 3-oxo-cis-dodec-5-enoyl-[acyl-carrier protein] in the cytosol. 3-oxoacyl-[acyl-carrier-protein] synthase (n-C12:1) (EC 2.3.1.41), no gene assigned.
- NADPH + H+ + 3-oxo-cis-dodec-5-enoyl-[acyl-carrier protein] → NADP + (R)-3-hydroxy-cis-dodec-5-enoyl-[acyl-carrier protein] in the cytosol. 3-oxoacyl-[acyl-carrier-protein] reductase (n-C12:1) (EC 1.1.1.100), no gene assigned.
- H+ + Malonyl-acyl-carrierprotein- + Palmitoyl-ACP → CO2 + ACP + 3-Oxooctadecanoyl-[acyl-carrier protein] in the cytosol. 3-oxoacyl-[acyl-carrier-protein] synthase (n-C18:0) (EC 2.3.1.41), no gene assigned.
- NADPH + H+ + 3-Oxooctadecanoyl-[acyl-carrier protein] → NADP + R-3-Hydroxyoctadecanoyl-acyl-carrierprotein- in the cytosol. 3-oxoacyl-[acyl-carrier-protein] reductase (n-C18:0) (EC 1.1.1.100), no gene assigned.
- AMP + ITP ⇌ ADP + IDP in the cytosol. adentylate kinase (ITP) (EC 2.7.4.3), no gene assigned.
- H2O + NAD + AIR → NADH + 2 Formate + 4 H+ + 4-Amino-5-phosphomethyl-2-methylpyrimidine in the cytosol. 4-amino-2-methyl-5-phosphomethylpyrimidine synthetase, no gene assigned.
- S-Adenosyl-L-methionine + S + Dethiobiotin → L-Methionine + H+ + BIOT + 5'-Deoxyadenosine in the cytosol. Biotin synthase (EC 2.8.1.6), no gene assigned.
- ATP + 1,2-Diacyl-sn-glycerol didodecanoyl → ADP + 1,2-didodecanoyl-sn-glycerol 3-phosphate in the cytosol. diacylglycerol kinase (n-C12:0) (EC 2.7.1.107), no gene assigned.
- CTP + 1,2-didodecanoyl-sn-glycerol 3-phosphate ⇌ PPi + CDP-1,2-didodecanoylglycerol in the cytosol. CDP-diacylglycerol synthetase (n-C12:0) (EC 2.7.7.41), no gene assigned.
- Glycerol-3-phosphate + CDP-1,2-didodecanoylglycerol ⇌ CMP + Phosphatidylglycerophosphate didodecanoyl in the cytosol. Phosphatidylglycerol synthase (n-C12:0) (EC 2.7.8.5), no gene assigned.
- ATP + 1,2-Diacyl-sn-glycerol ditetradecanoyl → ADP + 1,2-ditetradecanoyl-sn-glycerol 3-phosphate in the cytosol. diacylglycerol kinase (n-C14:0) (EC 2.7.1.107), no gene assigned.
- ATP + 1,2-Diacyl-sn-glycerol ditetradec-7-enoyl → ADP + 1,2-ditetradec-7-enoyl-sn-glycerol 3-phosphate in the cytosol. diacylglycerol kinase (n-C14:1) (EC 2.7.1.107), no gene assigned.
- ATP + 1,2-Diacyl-sn-glycerol dihexadecanoyl → ADP + 1,2-dihexadecanoyl-sn-glycerol 3-phosphate in the cytosol. diacylglycerol kinase (n-C16:0) (EC 2.7.1.107), no gene assigned.
- CTP + 1,2-dihexadecanoyl-sn-glycerol 3-phosphate ⇌ PPi + CDP-1,2-dihexadecanoylglycerol in the cytosol. CDP-diacylglycerol synthetase (n-C16:0) (EC 2.7.7.41), no gene assigned.
- Glycerol-3-phosphate + CDP-1,2-dihexadecanoylglycerol → CMP + Phosphatidylglycerophosphate dihexadecanoyl in the cytosol. Phosphatidylglycerol synthase (n-C16:0) (EC 2.7.8.5), no gene assigned.
- ATP + 1,2-Diacyl-sn-glycerol dihexadec-9-enoyl → ADP + 1,2-dihexadec-9-enoyl-sn-glycerol 3-phosphate in the cytosol. diacylglycerol kinase (n-C16:1) (EC 2.7.1.107), no gene assigned.
- CTP + 1,2-dihexadec-9-enoyl-sn-glycerol 3-phosphate ⇌ PPi + CDP-1,2-dihexadec-9-enoylglycerol in the cytosol. CDP-diacylglycerol synthetase (n-C16:1) (EC 2.7.7.41), no gene assigned.
- Glycerol-3-phosphate + CDP-1,2-dihexadec-9-enoylglycerol ⇌ CMP + Phosphatidylglycerophosphate dihexadec-9-enoyl in the cytosol. Phosphatidylglycerol synthase (n-C16:1) (EC 2.7.8.5), no gene assigned.
- ATP + 1,2-Diacyl-sn-glycerol dioctadecanoyl → ADP + 1,2-dioctadecanoyl-sn-glycerol 3-phosphate in the cytosol. diacylglycerol kinase (n-C18:0) (EC 2.7.1.107), no gene assigned.
- ATP + 1,2-Diacyl-sn-glycerol dioctadec-11-enoyl → ADP + 1,2-dioctadec-11-enoyl-sn-glycerol 3-phosphate in the cytosol. diacylglycerol kinase (n-C18:1) (EC 2.7.1.107), no gene assigned.
- NADH + H+ + trans-3-cis-5-dodecenoyl-[acyl-carrier protein] → NAD + cis-dodec-5-enoyl-[acyl-carrier protein] in the cytosol. enoyl-[acyl-carrier-protein] reductase (NADH) (n-C12:1) (EC 1.3.1.9), no gene assigned.
- H+ + Malonyl-acyl-carrierprotein- + cis-dodec-5-enoyl-[acyl-carrier protein] → CO2 + ACP + 3-oxo-cis-myristol-7-eoyl-[acyl-carrier protein] in the cytosol. 3-oxoacyl-[acyl-carrier-protein] synthase (n-C14:1) (EC 2.3.1.41), no gene assigned.
- NADPH + H+ + 3-oxo-cis-myristol-7-eoyl-[acyl-carrier protein] → NADP + (R)-3-hydroxy-cis-myristol-7-eoyl-[acyl-carrier protein] in the cytosol. 3-oxoacyl-[acyl-carrier-protein] reductase (n-C14:1) (EC 1.1.1.100), no gene assigned.
- NADPH + H+ + trans-3-cis-5-dodecenoyl-[acyl-carrier protein] → NADP + cis-dodec-5-enoyl-[acyl-carrier protein] in the cytosol. enoyl-[acyl-carrier-protein] reductase (NADPH) (n-C12:1) (EC 1.3.1.10), no gene assigned.
- NADH + H+ + trans-3-cis-7-myristoleoyl-[acyl-carrier protein] → NAD + Tetradecenoyl-ACP in the cytosol. enoyl-[acyl-carrier-protein] reductase (NADH) (n-C14:1) (EC 1.3.1.9), no gene assigned.
- H+ + Malonyl-acyl-carrierprotein- + Tetradecenoyl-ACP → CO2 + ACP + 3-oxo-cis-palm-9-eoyl-[acyl-carrier protein] in the cytosol. 3-oxoacyl-[acyl-carrier-protein] synthase (n-C16:1) (EC 2.3.1.41), no gene assigned.
- NADPH + H+ + 3-oxo-cis-palm-9-eoyl-[acyl-carrier protein] → NADP + (R)-3-hydroxy-cis-palm-9-eoyl-[acyl-carrier protein] in the cytosol. 3-oxoacyl-[acyl-carrier-protein] reductase (n-C16:1) (EC 1.1.1.100), no gene assigned.
- NADPH + H+ + trans-3-cis-7-myristoleoyl-[acyl-carrier protein] → NADP + Tetradecenoyl-ACP in the cytosol. enoyl-[acyl-carrier-protein] reductase (NADPH) (n-C14:1) (EC 1.3.1.10), no gene assigned.
- NADH + H+ + trans-3-cis-9-palmitoleoyl-[acyl-carrier protein] → NAD + Hexadecenoyl-ACP in the cytosol. enoyl-[acyl-carrier-protein] reductase (NADH) (n-C16:1) (EC 1.3.1.9), no gene assigned.
- H+ + Malonyl-acyl-carrierprotein- + Hexadecenoyl-ACP → CO2 + ACP + 3-oxo-cis-vacc-11-enoyl-[acyl-carrier protein] in the cytosol. 3-oxoacyl-[acyl-carrier-protein] synthase (n-C18:1) (EC 2.3.1.41), no gene assigned.
- NADPH + H+ + 3-oxo-cis-vacc-11-enoyl-[acyl-carrier protein] → NADP + (R)-3-hydroxy-cis-vacc-11-enoyl-[acyl-carrier protein] in the cytosol. 3-oxoacyl-[acyl-carrier-protein] reductase (n-C18:1) (EC 1.1.1.100), no gene assigned.
- Hexadecenoyl-ACP + 1-hexadec-9-enoyl-sn-glycerol 3-phosphate → ACP + 1,2-dihexadec-9-enoyl-sn-glycerol 3-phosphate in the cytosol. 1-hexadec-7-enoyl-sn-glycerol 3-phosphate O-acyltransferase (n-C16:1) (EC 2.3.1.51), no gene assigned.
- Glycerol-3-phosphate + Hexadecenoyl-ACP → ACP + 1-hexadec-9-enoyl-sn-glycerol 3-phosphate in the cytosol. glycerol-3-phosphate acyltransferase (C16:1) (EC 2.3.1.15), no gene assigned.
- NADPH + H+ + trans-3-cis-9-palmitoleoyl-[acyl-carrier protein] → NADP + Hexadecenoyl-ACP in the cytosol. enoyl-[acyl-carrier-protein] reductase (NADPH) (n-C16:1) (EC 1.3.1.10), no gene assigned.
- NADH + H+ + trans-octadec-2-enoyl-[acyl-carrier protein] → NAD + Octadecanoyl-ACP in the cytosol. enoyl-[acyl-carrier-protein] reductase (NADH) (n-C18:0) (EC 1.3.1.9), no gene assigned.
- Octadecanoyl-ACP + 1-octadecanoyl-sn-glycerol 3-phosphate → ACP + 1,2-dioctadecanoyl-sn-glycerol 3-phosphate in the cytosol. 1-octadecanoyl-sn-glycerol 3-phosphate O-acyltransferase (n-C18:0) (EC 2.3.1.51), no gene assigned.
- Glycerol-3-phosphate + Octadecanoyl-ACP → ACP + 1-octadecanoyl-sn-glycerol 3-phosphate in the cytosol. glycerol-3-phosphate acyltransferase (C18:0) (EC 2.3.1.15), no gene assigned.
- NADPH + H+ + trans-octadec-2-enoyl-[acyl-carrier protein] → NADP + Octadecanoyl-ACP in the cytosol. enoyl-[acyl-carrier-protein] reductase (NADPH) (n-C18:0) (EC 1.3.1.10), no gene assigned.
- NADH + H+ + trans-3-cis-11-vacceoyl-[acyl-carrier protein] → NAD + Octadecenoyl-ACP in the cytosol. enoyl-[acyl-carrier-protein] reductase (NADH) (n-C18:1) (EC 1.3.1.9), no gene assigned.
- NADPH + H+ + trans-3-cis-11-vacceoyl-[acyl-carrier protein] → NADP + Octadecenoyl-ACP in the cytosol. enoyl-[acyl-carrier-protein] reductase (NADPH) (n-C18:1) (EC 1.3.1.10), no gene assigned.
- H2O + (2E)-Octadecenoyl-CoA → (S)-3-Hydroxyoctadecanoyl-CoA in the cytosol. 3-hydroxyacyl-CoA dehydratase (3-hydroxyoctadecanoyl-CoA) (EC 4.2.1.17), no gene assigned.
- NAD + (S)-3-Hydroxyoctadecanoyl-CoA ⇌ NADH + H+ + 3-Oxostearoyl-CoA in the cytosol. 3-hydroxyacyl-CoA dehydrogenase (3-oxooctadecanoyl-CoA) (EC 1.1.1.35), no gene assigned.
- ATP + CoA + H+ + Decanoate → PPi + AMP + Decanoyl-CoA in the cytosol. fatty-acid-CoA ligase (decanoate transport via vectoral Co-A coupling) (EC 6.2.1.3), no gene assigned.
- ATP + CoA + H+ + ddca → PPi + AMP + Lauroyl-CoA in the cytosol. fatty-acid-CoA ligase (dodecanoate transport via vectoral Co-A coupling) (EC 6.2.1.3), no gene assigned.
- ATP + CoA + H+ + tetradecenoate → PPi + AMP + Tetradecenoyl-CoA in the cytosol. fatty-acid-CoA ligase (tetradecenoate transport via vectoral Co-A coupling) (EC 6.2.1.3), no gene assigned.
- ATP + CoA + H+ + Hexanoate → PPi + AMP + Hexanoyl-CoA in the cytosol. fatty-acid-CoA ligase (hexanoate transport via vectoral Co-A coupling) (EC 6.2.1.3), no gene assigned.
- ATP + CoA + H+ + octanoate → PPi + AMP + Octanoyl-CoA in the cytosol. fatty-acid-CoA ligase (octanoate transport via vectoral Co-A coupling) (EC 6.2.1.3), no gene assigned.
- Glycerol-3-phosphate + Dodecanoyl-ACP → ACP + 1-dodecanoyl-sn-glycerol 3-phosphate in the cytosol. glycerol-3-phosphate acyltransferase (C12:0) (EC 2.3.1.15), no gene assigned.
- Dodecanoyl-ACP + 1-dodecanoyl-sn-glycerol 3-phosphate → ACP + 1,2-didodecanoyl-sn-glycerol 3-phosphate in the cytosol. 1-tetradecanoyl-sn-glycerol 3-phosphate O-acyltransferase (n-C12:0) (EC 2.3.1.51), no gene assigned.
- Glycerol-3-phosphate + Myristoyl-ACP → ACP + 1-tetradecanoyl-sn-glycerol 3-phosphate in the cytosol. glycerol-3-phosphate acyltransferase (C14:0) (EC 2.3.1.15), no gene assigned.
- Glycerol-3-phosphate + Palmitoyl-ACP → ACP + 1-hexadecanoyl-sn-glycerol 3-phosphate in the cytosol. glycerol-3-phosphate acyltransferase (C16:0) (EC 2.3.1.15), no gene assigned.
- Palmitoyl-ACP + 1-hexadecanoyl-sn-glycerol 3-phosphate → ACP + 1,2-dihexadecanoyl-sn-glycerol 3-phosphate in the cytosol. 1-hexadecanoyl-sn-glycerol 3-phosphate O-acyltransferase (n-C16:0) (EC 2.3.1.51), no gene assigned.
- Palmitoyl-CoA + 1-hexadecanoyl-sn-glycerol 3-phosphate → CoA + 1,2-dihexadecanoyl-sn-glycerol 3-phosphate in the cytosol. palmitoyl-1-acylglycerol-3-phosphate O-acyltransferase (EC 2.3.1.51), no gene assigned.
- ATP + L-Lysine + H+ + tRNA(Lys) → PPi + AMP + L-Lysine-tRNA (Lys) in the cytosol. Lysyl-tRNA synthetase (EC 6.1.1.6), no gene assigned.
- H2O + two disacharide linked murein units, pentapeptide crosslinked tetrapeptide (A2pm->D-ala) (middle of chain) ⇌ Ala-Ala + two disacharide linked murein units, tripeptide crosslinked tetrapeptide (A2pm->D-ala) (middle of chain) in the cytosol. murein L,D-carboxypeptidase (murein5px4p) (periplasm) (EC 3.4.17.13), no gene assigned.
- H2O + two linked disacharide pentapeptide murein units (uncrosslinked, middle of chain) ⇌ Ala-Ala + two linked disacharide pentapeptide and tripeptide murein units (uncrosslinked, middle of chain) in the cytosol. murein L,D-carboxypeptidase (murein5p5p) (periplasm) (EC 3.4.17.13), no gene assigned.
- H2O + two disacharide linked murein units, pentapeptide corsslinked tripeptide (A2pm->A2pm) (middle of chain) ⇌ Ala-Ala + two disacharide linked murein units, tripeptide crosslinked tripeptide (A2pm->A2pm) (middle of chain) in the cytosol. murein L,D-carboxypeptidase (murein5px3p) (periplasm) (EC 3.4.17.13), no gene assigned.
- H2O + dIMP → Phosphate + H+ + Deoxyinosine in the cytosol. 5'-nucleotidase (dIMP) (EC 3.1.3.5), no gene assigned.
- H2O + GTP → H+ + Guanosine + Triphosphate in the cytosol. Nucleoside triphosphate tripolyhydrolase (EC 3.1.5.1), no gene assigned.
- H2O + UDP-N-acetylglucosamine → UMP + N-Acetyl-D-glucosamine1-phosphate in the cytosol. UDP-N-acetyl-D-glucosamine pyrophosphohydrolase (periplasm) (EC 3.6.1.45), no gene assigned.
- UTP + N-Acetyl-D-glucosamine1-phosphate ⇌ PPi + UDP-N-acetyl-D-galactosamine in the cytosol. UDP-N-acetylglucosamine diphosphorylase (EC 2.7.7.23), no gene assigned.
- H2O + UDP-N-acetyl-D-galactosamine → UMP + N-Acetyl-D-galactosamine 1-phosphate in the cytosol. UDP-N-acetyl-D-galactosamine pyrophosphohydrolase (periplasm) (EC 3.6.1.45), no gene assigned.
- H2O + UDP-galactose → UMP + D-Galactose 1-phosphate in the cytosol. UDPgalactose pyrophosphohydrolase (EC 3.6.1.45), no gene assigned.
- H2O + UDPglucuronate → UMP + D-Glucuronate 1-phosphate in the cytosol. UDP-D-glucuronate pyrophosphohydrolase (periplasm) (EC 3.6.1.45), no gene assigned.
- NADH + H+ + L-Sorbose → NAD + D-Gulitol in the cytosol. L-sorbitol dehydrogenase (L-sorbose-producing) (EC 1.1.1.14), no gene assigned.
- Amylose ⇌ Glycogen in the cytosol. 1,4-alpha-glucan branching enzyme (EC 2.4.1.18), no gene assigned.
- Phosphate + H+ + Glycogen ⇌ Glucose-1-phosphate + glycogen(n-1) in the cytosol. cpd00155 phosphorylase (EC 2.4.1.1), no gene assigned.
- Phosphate + H+ + branching glycogen ⇌ Glucose-1-phosphate + glycogen(n-1)branch in the cytosol. glycogen phosphorylase (EC 2.4.1.1), no gene assigned.
- ADPglucose + glycogen(n-1) ⇌ ADP + Glycogen in the cytosol. glycogen synthase (ADPGlc) (EC 2.4.1.21), no gene assigned.
- Glycogen ⇌ branching glycogen in the cytosol. 1,4-alpha-glucan branching enzyme (glycogen -> bglycogen) (EC 2.4.1.18), no gene assigned.
- NADH + L-Glutamyl 5-phosphate ⇌ NAD + Phosphate + L-Glutamate5-semialdehyde in the cytosol. glutamate-5-semialdehyde dehydrogenase (EC 1.2.1.41), no gene assigned.
- ATP + CoA + H+ + hexacosanoate → PPi + AMP + Hexacosanoyl-CoA in the cytosol. fatty-acid--CoA ligase (n-C26:0), peroxisomal (EC 6.2.1.3), no gene assigned.
- ATP + CoA + H+ + tetracosanoate → PPi + AMP + Lignoceroyl-CoA in the cytosol. fatty-acid--CoA ligase (n-C24:0), peroxisomal (EC 6.2.1.3), no gene assigned.
- ATP + CoA + H+ + octadecynoate → PPi + AMP + Octadecynoyl-CoA in the cytosol. fatty-acid--CoA ligase (octadecynoate) (EC 6.2.1.3), no gene assigned.
- NADH + H+ + 3-Oxohexacosyl-CoA → NAD + (S)-3-Hydroxyhexacosyl-CoA in the cytosol. 3-hydroxyacyl-CoA dehydrogenase (3-oxohexacosyl-CoA), peroxisomal (EC 1.1.1.35), no gene assigned.
- H2O + trans-Hexacos-2-enoyl-CoA ⇌ (S)-3-Hydroxyhexacosyl-CoA in the cytosol. 3-hydroxyacyl-CoA dehydratase (3-hydroxyhexacosyl-CoA), peroxisomal (EC 4.2.1.17), no gene assigned.
- NADH + H+ + Ubiquinone-6 → NAD + Ubiquinol-6 in the cytosol. NADH dehydrogenase, mitochondrial (EC 1.6.99.3), no gene assigned.
- S + Dethiobiotin → 2 H+ + BIOT in the cytosol. biotin synthase (EC 2.8.1.6), no gene assigned.
- GTP + Mevalonic acid → GDP + 5-phosphomevalonate in the cytosol. mevalonate kinase (gtp) (EC 2.7.1.36), no gene assigned.
- 2,3-Dihydroxy-3-methylvalerate → H2O + (R)-2-Oxo-3-methylpentanoate in the cytosol. dihydroxy-acid dehydratase (2,3-dihydroxy-3-methylpentanoate) (EC 4.2.1.9), no gene assigned.
- Starch ⇌ Dextrin in the cytosol. alpha-amylase (EC 3.2.1.1), no gene assigned.
- H2O + CMP + H+ → NH3 + UMP in the cytosol. dCMP deaminase (CMP) (EC 3.5.4.12), no gene assigned.
- NAD + GTP → NADP + GDP in the cytosol. NAD kinase (GTP) (EC 2.7.1.23), no gene assigned.
- NAD + dGTP → NADP + dGDP in the cytosol. NAD kinase (dGTP) (EC 2.7.1.23), no gene assigned.
- H+ + 3-Phosphoglycerate + dGTP ⇌ 1,3-Bisphospho-D-glycerate + dGDP in the cytosol. rxn90002 (EC 2.7.2.3), no gene assigned.
- H+ + dATP + 3-Phosphoglycerate ⇌ dADP + 1,3-Bisphospho-D-glycerate in the cytosol. rxn90003 (EC 2.7.2.3), no gene assigned.
- NAD + TTP → NADP + dTDP in the cytosol. NAD kinase (dTTP) (EC 2.7.1.23), no gene assigned.
- 3 H2O + 2,3-diketo5-methylthio-1-phosphopentane → Phosphate + Formate + 7 H+ + 4-methylthio 2-oxobutyrate in the cytosol. 2,3-diketo-5-methylthio-1-phosphopentane degradation reaction, no gene assigned.
- H2O + ATP + Cbl ⇌ Phosphate + PPi + Calomide in the cytosol. cob(I)alamin adenosyltransferase (EC 2.5.1.17), no gene assigned.
- 45 CDPglycerol + N-Acetyl-beta-D-mannosaminyl-1,4-N-acetyl-D- glucosaminyldiphosphoundecaprenol → 45 CMP + Prenol-45n teichoic acid in the cytosol. CDP-glycerol:poly(glycerophosphate) glycerophosphotransferase (EC 2.7.8.12), no gene assigned.
- Prenol-45n teichoic acid + Peptidoglycan polymer (n-1 subunits) → Undecaprenylphosphate + glycerol teichoic acid (n=45), linked, unsubstituted in the cytosol. Teichoic acid (unsubstituted) export (EC 3.6.3.40), no gene assigned.
- Glycerol-3-phosphate + Palmitoyl-CoA → CoA + 1-hexadecanoyl-sn-glycerol 3-phosphate in the cytosol. palmitoyl-glycerol-3-phosphate O-acyltransferase (EC 2.3.1.15), no gene assigned.
- ATP + 1,2-Diisoheptadecanoyl-sn-glycerol → ADP + 1,2-diisoheptadecanoyl-sn-glycerol 3-phosphate in the cytosol. isoheptadecanoyl-Diacylglycerol kinase (EC 2.7.1.107), no gene assigned.
- ATP + 1,2-Dianteisoheptadecanoyl-sn-glycerol → ADP + 1,2-dianteisoheptadecanoyl-sn-glycerol 3-phosphate in the cytosol. anteisoheptadecanoyl-Diacylglycerol kinase (EC 2.7.1.107), no gene assigned.
- ATP + 1,2-Diisotetradecanoyl-sn-glycerol → ADP + 1,2-diisotetradecanoyl-sn-glycerol 3-phosphate in the cytosol. isotetradecanoyl-Diacylglycerol kinase (EC 2.7.1.107), no gene assigned.
- ATP + 1,2-Diisopentadecanoyl-sn-glycerol → ADP + 1,2-diisopentadecanoyl-sn-glycerol 3-phosphate in the cytosol. isopentadecanoyl-Diacylglycerol kinase (EC 2.7.1.107), no gene assigned.
- ATP + 1,2-Dianteisopentadecanoyl-sn-glycerol → ADP + 1,2-dianteisopentadecanoyl-sn-glycerol 3-phosphate in the cytosol. anteisopentadecanoyl-Diacylglycerol kinase (EC 2.7.1.107), no gene assigned.
- ATP + 1,2-Diisohexadecanoyl-sn-glycerol → ADP + 1,2-diisohexadecanoyl-sn-glycerol 3-phosphate in the cytosol. isohexadecanoyl-Diacylglycerol kinase (EC 2.7.1.107), no gene assigned.
- 24 CDPglycerol + Diglucosyl-1,2 dipalmitoylglycerol → 24 CMP + Palmitoyllipoteichoic acid (n=24), linked, unsubstituted in the cytosol. palmitoyl-lipoteichoic acid synthesis (n=24), linked, unsubstituted (EC 2.7.8.12), no gene assigned.
- 24 CDPglycerol + Diglucosyl-1,2 dimyristoylglycerol → 24 CMP + Myristoyllipoteichoic acid (n=24), linked, unsubstituted in the cytosol. myristoyl-lipoteichoic acid synthesis (n=24), linked, unsubstituted (EC 2.7.8.12), no gene assigned.
- 24 CDPglycerol + Diglucosyl-1,2 distearoylglycerol → 24 CMP + Stearoyllipoteichoic acid (n=24), linked, unsubstituted in the cytosol. stearoyl-lipoteichoic acid synthesis (n=24), linked, unsubstituted (EC 2.7.8.12), no gene assigned.
- 24 CDPglycerol + Diglucosyl-1,2 diisoheptadecanoylglycerol → 24 CMP + Isoheptadecanoyllipoteichoic acid (n=24), linked, unsubstituted in the cytosol. isoheptadecanoyl-lipoteichoic acid synthesis (n=24), linked, unsubstituted (EC 2.7.8.12), no gene assigned.
- 24 CDPglycerol + Diglucosyl-1,2 dianteisoheptadecanoylglycerol → 24 CMP + Anteisoheptadecanoyllipoteichoic acid (n=24), linked, unsubstituted in the cytosol. anteisoheptadecanoyl-lipoteichoic acid synthesis (n=24), linked, unsubstituted (EC 2.7.8.12), no gene assigned.
- 24 CDPglycerol + Diglucosyl-1,2 diisotetradecanoylglycerol → 24 CMP + Isotetradecanoyllipoteichoic acid (n=24), linked, unsubstituted in the cytosol. isotetradecanoyl-lipoteichoic acid synthesis (n=24), linked, unsubstituted (EC 2.7.8.12), no gene assigned.
- 24 CDPglycerol + Diglucosyl-1,2 diisopentadecanoylglycerol → 24 CMP + Isopentadecanoyllipoteichoic acid (n=24), linked, unsubstituted in the cytosol. isopentadecanoyl-lipoteichoic acid synthesis (n=24), linked, unsubstituted (EC 2.7.8.12), no gene assigned.
- 24 CDPglycerol + Diglucosyl-1,2 dianteisopentadecanoylglycerol → 24 CMP + Anteisopentadecanoyllipoteichoic acid (n=24), linked, unsubstituted in the cytosol. anteisopentadecanoyl-lipoteichoic acid synthesis (n=24), linked, unsubstituted (EC 2.7.8.12), no gene assigned.
- 24 CDPglycerol + Diglucosyl-1,2 diisohexadecanoylglycerol → 24 CMP + Isohexadecanoyllipoteichoic acid (n=24), linked, unsubstituted in the cytosol. isohexadecanoyl-lipoteichoic acid synthesis (n=24), linked, unsubstituted (EC 2.7.8.12), no gene assigned.
- Protoporphyrin + Iron(II) mycobactin T ⇌ Heme + 2 H+ + mycobactin T in the cytosol. Ferrochelatase, no gene assigned.
- Fe2+ + Protoporphyrin ⇌ Heme + 2 H+ in the cytosol. ferrochelatase, no gene assigned.
- Iron(II) mycobactin T ⇌ Fe2+ + mycobactin T in the cytosol. Mycobactin Fe transfer, no gene assigned.
- 5-Dehydroquinate → H2O + 5-Dehydroshikimate in the cytosol. 3-dehydroquinate dehydratase, no gene assigned.
- NADPH + H+ + 5-Dehydroshikimate → NADP + Shikimate in the cytosol. Shikimate:NADP+ 5-oxidoreductase (EC 1.1.1.25), no gene assigned.
- S-Adenosyl-L-methionine + tRNA guanine → S-Adenosyl-homocysteine + H+ + tRNA containing N1-methylguanine in the cytosol. S-Adenosyl-L-methionine:tRNA (guanine-N1-)-methyltransferase (EC 2.1.1.31), no gene assigned.
- H2O + Penicillin G → H+ + Benzylpenicilloic acid in the cytosol. rxn11599 (EC 3.5.2.6), no gene assigned.
- NAD + 4-(Phosphonooxy)-threonine ⇌ NADH + CO2 + 3-Amino-2-oxopropyl phosphate in the cytosol. 4-(phosphonooxy)threonine:NAD oxidoreductase (EC 1.1.1.262), no gene assigned.
- PPi + AICAR ⇌ PRPP + C04051 in the cytosol. adenine phosphoribosyltransferase (EC 2.4.2.7), no gene assigned.
- H2O + Crotonyl-CoA ⇌ 3-Hydroxybutyryl-CoA in the cytosol. 3-Hydroxybutyryl-CoA-hydratase, no gene assigned.
- NAD + 3-Hydroxybutyryl-CoA ⇌ NADH + H+ + Acetoacetyl-CoA in the cytosol. 3-Hydroxybutyryl-CoA-reductase, no gene assigned.
- NADP + H+ + ferrodoxin (reduced form 4:2) ⇌ NADPH + ferrodoxin (oxidized form 4:2) in the cytosol. ferredoxin-NADP reductase (EC 1.18.1.2), no gene assigned.
- Butyryl-CoA + 4-Hydroxybutanoate ⇌ Butyrate + 4-Hydroxybutyryl-CoA in the cytosol. 4-hydroxybutyrate CoA transferase, no gene assigned.
- NADH + H+ + methylmenaquinone 7 → NAD + methymenaquinol 7 in the cytosol. NADH dehydrogenase (methylmenaquinone7 & no proton) (EC 1.6.99.3), no gene assigned.
- L-Proline + Ubiquinone-8 → H+ + 1-Pyrroline-5-carboxylate + Ubiquinol-8 in the cytosol. proline oxidase (EC 1.5.1.2), no gene assigned.
- 2 Undecaprenyl-diphospho-N-acetylmuramoyl--N-acetylglucosamine-L-ala-D-glu-meso-2-6-diaminopimeloyl-D-ala-D-ala → 2 H+ + 2 Bactoprenyl diphosphate + two linked disacharide pentapeptide murein units (uncrosslinked, middle of chain) in the cytosol. Peptidoglycan subunit synthesis, no gene assigned.
- ATP + tRNA uridine + C15812 ⇌ PPi + AMP + C15811 + tRNA containing s2U in the cytosol. [enzyme]-S-sulfanylcysteine:tRNA-uridine sulfurtransferase(ATP-hydrolysing) (EC 2.8.1.4), no gene assigned.
- NADH + H+ + 3-Sulfopyruvate ⇌ NAD + 3-Sulfolactate in the cytosol. 3-sulfolactate:NAD+ oxidoreductase (EC 1.1.1.272), no gene assigned.
- NADPH + H+ + flavodoxin (oxidized) ⇌ NADP + flavodoxin (reduced) in the cytosol. flavodoxin reductase (NADPH) (EC 1.18.1.2), no gene assigned.
- ATP + flavodoxin (reduced) ⇌ H2O + dATP + flavodoxin (oxidized) in the cytosol. ribonucleoside-triphosphate reductase (ATP) (flavodoxin), no gene assigned.
- CTP + flavodoxin (reduced) ⇌ H2O + dCTP + flavodoxin (oxidized) in the cytosol. ribonucleoside-triphosphate reductase (CTP) (flavodoxin), no gene assigned.